Organism: Staphylococcus pragensis. Proteins placed by automatic annotation (unreviewed entries).

Member: phosphatidylglycerol--prolipoprotein diacylglyceryl transferase (EC 2.5.1.145). Genes: lgt (E2558_00845, A0A4Z1BD82)
  L-cysteinyl-[prolipoprotein] + a 1,2-diacyl-sn-glycero-3-phospho-(1'-sn-glycerol) = an S-1,2-diacyl-sn-glyceryl-L-cysteinyl-[prolipoprotein] + sn-glycerol 1-phosphate + H(+) [RHEA:56712]

Pathway: lipoprotein biosynthesis (diacylglyceryl transfer) (protein modification) in Staphylococcus pragensis.
